A KEGG organism pathway
Organism: Pirellula sp. SH-Sr6A (Prokaryotes > Bacteria > Planctomycetota > Pirellula)
Derived from the reference map by orthology, which does not show that the pathway is active here.

Reaction sequence 1:
Step 1: Phosphoenolpyruvate + D-Erythrose 4-phosphate => 2-Dehydro-3-deoxy-D-arabino-heptonate 7-phosphate. Phosphoenolpyruvate + D-Erythrose 4-phosphate + H2O <=> 2-Dehydro-3-deoxy-D-arabino-heptonate 7-phosphate + Orthophosphate (R01826, EC 2.5.1.54). Catalysed by 3-deoxy-7-phosphoheptulonate synthase: aroH_2 (VN12_19425); 3-deoxy-7-phosphoheptulonate synthase: aroF (VN12_02590).
Step 2: 2-Dehydro-3-deoxy-D-arabino-heptonate 7-phosphate => 3-Dehydroquinate. 2-Dehydro-3-deoxy-D-arabino-heptonate 7-phosphate <=> 3-Dehydroquinate + Orthophosphate (R03083, EC 4.2.3.4). Catalysed by 3-dehydroquinate synthase: aroB_1 (VN12_16050), aroB_2 (VN12_16930).
Step 3: 3-Dehydroquinate <=> 3-Dehydroshikimate. 3-Dehydroquinate <=> 3-Dehydroshikimate + H2O (R03084, EC 4.2.1.10). Catalysed by 3-dehydroquinate dehydratase / shikimate dehydrogenase: aroE (VN12_16040).
Step 4: 3-Dehydroshikimate <=> Shikimate. Shikimate + NADP+ <=> 3-Dehydroshikimate + NADPH + H+ (R02413, EC 1.1.1.25). Catalysed by 3-dehydroquinate dehydratase / shikimate dehydrogenase: aroE.
Step 5: Shikimate => Shikimate 3-phosphate. ATP + Shikimate <=> ADP + Shikimate 3-phosphate (R02412, EC 2.7.1.71). Catalysed by shikimate kinase: aroL (VN12_18495).
Step 6: Shikimate 3-phosphate <=> 5-O-(1-Carboxyvinyl)-3-phosphoshikimate. Phosphoenolpyruvate + Shikimate 3-phosphate <=> Orthophosphate + 5-O-(1-Carboxyvinyl)-3-phosphoshikimate (R03460, EC 2.5.1.19). Catalysed by 3-phosphoshikimate 1-carboxyvinyltransferase: aroA (VN12_11155).
Step 7: 5-O-(1-Carboxyvinyl)-3-phosphoshikimate => Chorismate. 5-O-(1-Carboxyvinyl)-3-phosphoshikimate <=> Chorismate + Orthophosphate (R01714, EC 4.2.3.5). Catalysed by chorismate synthase: aroC (VN12_21580).

Reaction sequence 2:
Step 1: Chorismate => Anthranilate. Chorismate + Ammonia <=> Anthranilate + Pyruvate + H2O (R00985, EC 4.1.3.27). Catalysed by anthranilate synthase component I: trpE (VN12_07305); anthranilate synthase component II: pabA (VN12_09455), trpG (VN12_16045). Alternatively: Chorismate + L-Glutamine <=> Anthranilate + Pyruvate + L-Glutamate (R00986, EC 4.1.3.27). Catalysed by anthranilate synthase component I: trpE; anthranilate synthase component II: pabA, trpG.
Step 2: Anthranilate <=> N-(5-Phospho-D-ribosyl)anthranilate. N-(5-Phospho-D-ribosyl)anthranilate + Diphosphate <=> Anthranilate + 5-Phospho-alpha-D-ribose 1-diphosphate (R01073, EC 2.4.2.18). Catalysed by anthranilate phosphoribosyltransferase: trpD (VN12_13200).
Step 3: N-(5-Phospho-D-ribosyl)anthranilate <=> 1-(2-Carboxyphenylamino)-1-deoxy-D-ribulose 5-phosphate (R03509, EC 5.3.1.24). Catalysed by phosphoribosylanthranilate isomerase: trpF_1 (VN12_01325), trpF_2 (VN12_15425).
Step 4: 1-(2-Carboxyphenylamino)-1-deoxy-D-ribulose 5-phosphate <=> Indoleglycerol phosphate. 1-(2-Carboxyphenylamino)-1-deoxy-D-ribulose 5-phosphate <=> Indoleglycerol phosphate + CO2 + H2O (R03508, EC 4.1.1.48). Catalysed by indole-3-glycerol phosphate synthase: trpC (VN12_00770).
Step 5: Indoleglycerol phosphate <=> L-Tryptophan. L-Serine + Indoleglycerol phosphate <=> L-Tryptophan + D-Glyceraldehyde 3-phosphate + H2O (R02722, EC 4.2.1.20). Catalysed by tryptophan synthase alpha chain: trpA (VN12_18265); tryptophan synthase beta chain: trpB (VN12_18260).

Reaction sequence 3:
Step 1: Chorismate <=> Prephenate (R01715, EC 5.4.99.5). Catalysed by chorismate mutase: aroH_1 (VN12_02475); chorismate mutase / prephenate dehydratase: pheA (VN12_21980).
Step 2: Prephenate => Phenylpyruvate. Prephenate <=> Phenylpyruvate + H2O + CO2 (R01373, EC 4.2.1.51). Catalysed by chorismate mutase / prephenate dehydratase: pheA.
Step 3: Phenylpyruvate <=> L-Phenylalanine. L-Phenylalanine + 2-Oxoglutarate <=> Phenylpyruvate + L-Glutamate (R00694, EC 2.6.1.1, 2.6.1.9). Catalysed by aspartate aminotransferase: aspC (VN12_22965); histidinol-phosphate aminotransferase: hisC (VN12_19465).

Further reactions:
  3-(4-Hydroxyphenyl)pyruvate <=> L-Tyrosine. L-Tyrosine + 2-Oxoglutarate <=> 3-(4-Hydroxyphenyl)pyruvate + L-Glutamate (R00734, EC 2.6.1.1, 2.6.1.9). Catalysed by aspartate aminotransferase: aspC; histidinol-phosphate aminotransferase: hisC.
  L-Arogenate => L-Phenylalanine. L-Arogenate <=> L-Phenylalanine + H2O + CO2 (R00691, EC 4.2.1.51). Catalysed by chorismate mutase / prephenate dehydratase: pheA.
  Indoleglycerol phosphate <=> Indole. Indoleglycerol phosphate <=> Indole + D-Glyceraldehyde 3-phosphate (R02340, EC 4.2.1.20). Catalysed by tryptophan synthase alpha chain: trpA; tryptophan synthase beta chain: trpB.
  Indole => L-Tryptophan. L-Serine + Indole <=> L-Tryptophan + H2O (R00674, EC 4.2.1.20). Catalysed by tryptophan synthase alpha chain: trpA; tryptophan synthase beta chain: trpB.

Name of this pathway: Phenylalanine, tyrosine and tryptophan biosynthesis - Pirellula sp. SH-Sr6A
KEGG pathway pir00400
Class: Metabolism > Amino acid metabolism

Modules complete in this genome:
  Shikimate pathway, phosphoenolpyruvate + erythrose-4P => chorismate (M00022)
  Tryptophan biosynthesis, chorismate => tryptophan (M00023)
